Organism: Aurantibacter aestuarii. Proteins placed by automatic annotation (unreviewed entries).

Member: glycine hydroxymethyltransferase (EC 2.1.2.1). Genes: glyA (C7H52_07435, A0A2T1N8E1)
  (6R)-5,10-methylene-5,6,7,8-tetrahydrofolate + glycine + H2O = (6S)-5,6,7,8-tetrahydrofolate + L-serine [RHEA:15481]
Member: methylenetetrahydrofolate reductase (NADH) (EC 1.5.1.54); methylenetetrahydrofolate reductase [NAD(P)H] (EC 1.5.1.20). Genes: metF (C7H52_05725, A0A2T1NE98)
  (6S)-5-methyl-5,6,7,8-tetrahydrofolate + NAD(+) = (6R)-5,10-methylene-5,6,7,8-tetrahydrofolate + NADH + H(+) [RHEA:19821]
Member: methenyltetrahydrofolate cyclohydrolase (EC 3.5.4.9); methylenetetrahydrofolate dehydrogenase (NADP(+)) (EC 1.5.1.5). Genes: folD (C7H52_01090, A0A2T1NG63)
  (6R)-5,10-methenyltetrahydrofolate + H2O = (6R)-10-formyltetrahydrofolate + H(+) [RHEA:23700]
  (6R)-5,10-methylene-5,6,7,8-tetrahydrofolate + NADP(+) = (6R)-5,10-methenyltetrahydrofolate + NADPH [RHEA:22812]

Pathway: tetrahydrofolate interconversion (one-carbon metabolism) in Aurantibacter aestuarii.
